# N-Glycan biosynthesis - Nematostella vectensis (starlet sea anemone)
KEGG pathway nve00510
Organism: Nematostella vectensis (starlet sea anemone) (Eukaryotes > Animals > other Eumetazoa > Cnidarians)
Genes are placed on KEGG's reference pathway by orthology. The organism may not use every step.
Class: Metabolism > Glycan biosynthesis and metabolism

N-glycan precursor biosynthesis (module M00055, complete in this genome):
(1) Dolichyl phosphate => N-Acetyl-D-glucosaminyldiphosphodolichol. UDP-N-acetyl-alpha-D-glucosamine + Dolichyl phosphate <=> UMP + N-Acetyl-D-glucosaminyldiphosphodolichol (R05969, EC 2.7.8.15). Catalysed by UDP-N-acetylglucosamine--dolichyl-phosphate N-acetylglucosaminephosphotransferase: 5502982.
(2) N-Acetyl-D-glucosaminyldiphosphodolichol => N,N'-Chitobiosyldiphosphodolichol. UDP-N-acetyl-D-glucosamine + N-Acetyl-D-glucosaminyldiphosphodolichol <=> UDP + N,N'-Chitobiosyldiphosphodolichol (R05970, EC 2.4.1.141). Catalysed by beta-1,4-N-acetylglucosaminyltransferase: 5506170; beta-1,4-N-acetylglucosaminyltransferase: 5504754.
(3) N,N'-Chitobiosyldiphosphodolichol => (GlcNAc)2 (Man)1 (PP-Dol)1. GDP-D-mannose + N,N'-Chitobiosyldiphosphodolichol <=> GDP + G00003 (R05972, EC 2.4.1.142). Catalysed by beta-1,4-mannosyltransferase: 5508433.
(4) (GlcNAc)2 (Man)1 (PP-Dol)1 => (GlcNAc)2 (Man)2 (PP-Dol)1. GDP-D-mannose + G00003 <=> GDP + G00004 (R05973, EC 2.4.1.132). Catalysed by alpha-1,3/alpha-1,6-mannosyltransferase: 5517178.
(5) (GlcNAc)2 (Man)2 (PP-Dol)1 => (GlcNAc)2 (Man)3 (PP-Dol)1. GDP-D-mannose + G00004 <=> GDP + G00005 (R06238, EC 2.4.1.257). Catalysed by alpha-1,3/alpha-1,6-mannosyltransferase: 5517178.
(6) (GlcNAc)2 (Man)3 (PP-Dol)1 => (GlcNAc)2 (Man)4 (PP-Dol)1. G00005 + GDP-D-mannose <=> G10526 + GDP (R06127, EC 2.4.1.131). Catalysed by alpha-1,2-mannosyltransferase: 5506074.
(7) (GlcNAc)2 (Man)4 (PP-Dol)1 => (GlcNAc)2 (Man)5 (PP-Dol)1. G10526 + GDP-D-mannose <=> G00006 + GDP (R06128, EC 2.4.1.131). Catalysed by alpha-1,2-mannosyltransferase: 5506074.
(8) (GlcNAc)2 (Man)5 (PP-Dol)1 => (GlcNAc)2 (Man)6 (PP-Dol)1. Dolichyl phosphate D-mannose + G00006 <=> Dolichyl phosphate + G10595 (R06258, EC 2.4.1.258). Catalysed by alpha-1,3-mannosyltransferase: 5518637.
(9) (GlcNAc)2 (Man)6 (PP-Dol)1 => (GlcNAc)2 (Man)7 (PP-Dol)1. Dolichyl phosphate D-mannose + G10595 <=> Dolichyl phosphate + G10596 (R06259, EC 2.4.1.259). Catalysed by alpha-1,2-mannosyltransferase: 5506634.
(10) (GlcNAc)2 (Man)7 (PP-Dol)1 => (GlcNAc)2 (Man)8 (PP-Dol)1. Dolichyl phosphate D-mannose + G10596 <=> Dolichyl phosphate + G10597 (R06260, EC 2.4.1.260). Catalysed by alpha-1,6-mannosyltransferase: 5521096.
(11) (GlcNAc)2 (Man)8 (PP-Dol)1 => (GlcNAc)2 (Man)9 (PP-Dol)1. Dolichyl phosphate D-mannose + G10597 <=> Dolichyl phosphate + G00007 (R06261, EC 2.4.1.261). Catalysed by alpha-1,2-mannosyltransferase: 5506634.
(12) From the substrate of step 1: Dolichyl phosphate => Dolichyl beta-D-glucosyl phosphate. UDP-glucose + Dolichyl phosphate <=> UDP + Dolichyl beta-D-glucosyl phosphate (R01005, EC 2.4.1.117). Catalysed by dolichyl-phosphate beta-glucosyltransferase: 5519200.
(13) Dolichyl beta-D-glucosyl phosphate + (GlcNAc)2 (Man)9 (PP-Dol)1 => (Glc)1 (GlcNAc)2 (Man)9 (PP-Dol)1. Dolichyl D-glucosyl phosphate + G00007 <=> Dolichyl phosphate + G10598 (R06262, EC 2.4.1.267). Catalysed by alpha-1,3-glucosyltransferase: 5514411.
(14) (Glc)1 (GlcNAc)2 (Man)9 (PP-Dol)1 => (Glc)2 (GlcNAc)2 (Man)9 (PP-Dol)1. Dolichyl D-glucosyl phosphate + G10598 <=> Dolichyl phosphate + G10599 (R06263, EC 2.4.1.265). Catalysed by alpha-1,3-glucosyltransferase: 5519262.
(15) (Glc)2 (GlcNAc)2 (Man)9 (PP-Dol)1 => (Glc)3 (GlcNAc)2 (Man)9 (PP-Dol)1. Dolichyl D-glucosyl phosphate + G10599 <=> Dolichyl phosphate + G00008 (R06264, EC 2.4.1.256). Catalysed by alpha-1,2-glucosyltransferase: 5511131.

N-glycan precursor trimming (module M00073, complete in this genome):
(1) (Glc)3 (GlcNAc)2 (Man)9 (Asn)1 => (Glc)2 (GlcNAc)2 (Man)9 (Asn)1. H2O + G00009 <=> beta-D-Glucose + G00171 (R05979, EC 3.2.1.106). Catalysed by mannosyl-oligosaccharide glucosidase: 5511507.
(2) (Glc)2 (GlcNAc)2 (Man)9 (Asn)1 => (Glc)1 (GlcNAc)2 (Man)9 (Asn)1. H2O + G00171 <=> D-Glucose + G00010 (R05980, EC 3.2.1.207). Catalysed by mannosyl-oligosaccharide alpha-1,3-glucosidase: 5520780.
(3) (Glc)1 (GlcNAc)2 (Man)9 (Asn)1 => (GlcNAc)2 (Man)9 (Asn)1. H2O + G00010 <=> D-Glucose + G00011 (R05981, EC 3.2.1.207). Catalysed by mannosyl-oligosaccharide alpha-1,3-glucosidase: 5520780.
(4) (GlcNAc)2 (Man)9 (Asn)1 => (GlcNAc)2 (Man)8 (Asn)1. H2O + G00011 <=> D-Mannose + G10694 (R06722, EC 3.2.1.209). Catalysed by endoplasmic reticulum Man9GlcNAc2 1,2-alpha-mannosidase: 116607129, 5501352.
(5) (GlcNAc)2 (Man)8 (Asn)1 => (GlcNAc)2 (Man)5 (Asn)1. G10694 + 3 H2O <=> G00012 + 3 D-Mannose (R12479, EC 3.2.1.113). Catalysed by mannosyl-oligosaccharide alpha-1,2-mannosidase: 5510448.

Further reactions:
* (GlcNAc)3 (Man)5 (Asn)1 => (GlcNAc)3 (Man)3 (Asn)1. G00013 + 2 H2O <=> G00014 + 2 alpha-D-Mannose (R05984, EC 3.2.1.114). Catalysed by alpha-mannosidase II: 5512609.
* (GlcNAc)3 (Man)3 (Asn)1 => (GlcNAc)4 (Man)3 (Asn)1. UDP-N-acetyl-D-glucosamine + G00014 <=> UDP + G00015 (R05985, EC 2.4.1.143). Catalysed by alpha-1,6-mannosyl-glycoprotein beta-1,2-N-acetylglucosaminyltransferase: 116611619.
* (GlcNAc)4 (Man)3 (Asn)1 => (GlcNAc)5 (Man)3 (Asn)1. UDP-N-acetyl-D-glucosamine + G00015 <=> UDP + G00019 (R05986, EC 2.4.1.144). Catalysed by beta-1,4-mannosyl-glycoprotein beta-1,4-N-acetylglucosaminyltransferase: 5504084, 5506199, 5515029.
* (GlcNAc)4 (Man)3 (Asn)1 => Core fucose. GDP-L-fucose + G00015 <=> GDP + Core fucose (R05988, EC 2.4.1.68). Catalysed by glycoprotein 6-alpha-L-fucosyltransferase: 5515595.
* (Glc)3 (GlcNAc)2 (Man)9 (PP-Dol)1 + Protein asparagine => Dolichyl diphosphate + (Glc)3 (GlcNAc)2 (Man)9 (Asn)1. Protein asparagine + G00008 <=> Dolichyl diphosphate + G00009 (R05976, EC 2.4.99.18). Catalysed by dolichyl-diphosphooligosaccharide---protein glycosyltransferase: 5518447, 5521166; dolichyl-diphosphooligosaccharide---protein glycosyltransferase subunit 1 (ribophorin I): 5516436; dolichyl-diphosphooligosaccharide---protein glycosyltransferase subunit 2 (ribophorin II): 5508119; dolichyl-diphosphooligosaccharide---protein glycosyltransferase subunit DAD1/OST2: 5506285; dolichyl-diphosphooligosaccharide---protein glycosyltransferase subunit DDOST/WBP1: 5512578; dolichyl-diphosphooligosaccharide---protein glycosyltransferase subunit MAGT1/TUSC3: 5512505; oligosaccharyltransferase complex subunit OSTC: 5497548, 5515606; dolichyl-diphosphooligosaccharide--protein glycosyltransferase subunit KCP2: 5508719.
* Dolichol => Dolichyl phosphate. CTP + Dolichol <=> CDP + Dolichyl phosphate (R01018, EC 2.7.1.108). Catalysed by dolichol kinase: 5503032.
* GDP-mannose + Dolichyl phosphate => Dolichyl phosphate D-mannose. GDP-mannose + Dolichyl phosphate <=> GDP + Dolichyl phosphate D-mannose (R01009, EC 2.4.1.83). Catalysed by dolichol-phosphate mannosyltransferase: 5510840; dolichol phosphate-mannose biosynthesis regulatory protein: 5508420; dolichol-phosphate mannosyltransferase subunit 3: 116615584.
* (GlcNAc)2 (Man)5 (Asn)1 => (GlcNAc)3 (Man)5 (Asn)1. UDP-N-acetyl-D-glucosamine + G00012 <=> UDP + G00013 (R05983, EC 2.4.1.101). Catalysed by alpha-1,3-mannosyl-glycoprotein beta-1,2-N-acetylglucosaminyltransferase: 5514111.
* Dolichyl diphosphate => Dolichyl phosphate. Dolichyl diphosphate + H2O <=> Dolichyl phosphate + Orthophosphate (R01004, EC 3.6.1.43). Catalysed by dolichyldiphosphatase: 5516217.
* Polyprenol => Dolichol. Dolichol + NADP+ <=> Polyprenol + NADPH + H+ (R12299, EC 1.3.1.94). Catalysed by 3-oxo-5-alpha-steroid 4-dehydrogenase 3 / polyprenol reductase: 5514125.
* Polyprenol => ditrans,polycis-Polyprenal. Polyprenol + NAD+ <=> ditrans,polycis-Polyprenal + NADH + H+ (R13402, EC 1.1.1.441). Catalysed by polyprenol dehydrogenase [NAD(P)H]: 5519215.
* ditrans,polycis-Polyprenal => Dolichal. Dolichal + NADP+ <=> ditrans,polycis-Polyprenal + NADPH + H+ (R13444, EC 1.3.1.94). Catalysed by 3-oxo-5-alpha-steroid 4-dehydrogenase 3 / polyprenol reductase: 5514125.
* Dolichal => Dolichol. Dolichol + NADP+ <=> Dolichal + NADPH + H+ (R13403, EC 1.1.1.441). Catalysed by polyprenol dehydrogenase [NAD(P)H]: 5519215.

Interactions and regulation (reference wiring, genes placed by orthology):
* Key: -> activation, -| inhibition, => induced expression, =| repressed expression, --- binding, -+- dissociation, ..> indirect effect, -/- lost interaction, ... state change.
* 116607129 [MAN1B]/5501352 [MAN1B] is linked to 5510448 [MAN1A_C] (relation type not given)
* 5510448 [MAN1A_C] is linked to 5514111 [MGAT1] (relation type not given)

Other genes on the map:
* 5501440: alpha-1,3-mannosyl-glycoprotein 4-beta-N-acetylglucosaminyltransferase
* 5504552: alpha-1,3-mannosyl-glycoprotein 4-beta-N-acetylglucosaminyltransferase

Modules complete in this genome:
* N-glycan precursor biosynthesis (M00055)
* N-glycosylation by oligosaccharyltransferase (M00072)
* N-glycan precursor trimming (M00073)
